Organism: Ureibacillus yapensis. Proteins placed by automatic annotation (unreviewed entries).

Member: UDP-N-acetylglucosamine diphosphorylase (EC 2.7.7.23); glucosamine-1-phosphate N-acetyltransferase (EC 2.3.1.157). Genes: glmU (D1B33_17460, A0A396S9D9)
  N-acetyl-alpha-D-glucosamine 1-phosphate + UTP + H(+) = UDP-N-acetyl-alpha-D-glucosamine + diphosphate [RHEA:13509]
  alpha-D-glucosamine 1-phosphate + acetyl-CoA = N-acetyl-alpha-D-glucosamine 1-phosphate + CoA + H(+) [RHEA:13725]

Pathway: LPS lipid A biosynthesis (bacterial outer membrane biogenesis) in Ureibacillus yapensis.
